Riboflavin biosynthesis in Fusarium oxysporum f. sp. raphani 54005

Class: Cofactor biosynthesis. Proteins placed by automatic annotation (unreviewed entries).

Sub-pathway: 2-hydroxy-3-oxobutyl phosphate from D-ribulose 5-phosphate
Step 1 of 1: 3,4-dihydroxy-2-butanone-4-phosphate synthase (EC 4.1.99.12). Genes: FOQG_01578 (X0D6P2)
  D-ribulose 5-phosphate = (2S)-2-hydroxy-3-oxobutyl phosphate + formate + H(+) [RHEA:18457]

Sub-pathway: riboflavin from 2-hydroxy-3-oxobutyl phosphate and 5-amino-6-(D-ribitylamino)uracil
Step 1 of 2: 6,7-dimethyl-8-ribityllumazine synthase (EC 2.5.1.78). Genes: FOQG_07452 (X0C7C2)
  (2S)-2-hydroxy-3-oxobutyl phosphate + 5-amino-6-(D-ribitylamino)uracil = 6,7-dimethyl-8-(1-D-ribityl)lumazine + phosphate + 2 H2O + H(+) [RHEA:26152]
